Organism: Echinicola strongylocentroti. Proteins placed by automatic annotation (unreviewed entries).

Member: tRNA-guanosine(34) preQ1 transglycosylase (EC 2.4.2.29). Genes: tgt (DN752_15900, A0A2Z4ILP7)
  7-aminomethyl-7-carbaguanine + guanosine(34) in tRNA = 7-aminomethyl-7-carbaguanosine(34) in tRNA + guanine [RHEA:24104]
Member: S-adenosylmethionine:tRNA ribosyltransferase-isomerase (EC 2.4.99.17). Genes: queA (DN752_02015, A0A2Z4IEB0), queA (DN752_06750, A0A2Z4IFH8)
  7-aminomethyl-7-carbaguanosine(34) in tRNA + S-adenosyl-L-methionine = epoxyqueuosine(34) in tRNA + adenine + L-methionine + 2 H(+) [RHEA:32155]
Member: epoxyqueuosine reductase (EC 1.17.99.6). Genes: queG (DN752_10600, A0A2Z4IJ32)
  epoxyqueuosine(34) in tRNA + AH2 = queuosine(34) in tRNA + A + H2O [RHEA:32159]

Pathway: tRNA-queuosine biosynthesis (trna modification) in Echinicola strongylocentroti.
